A KEGG organism pathway
Organism: Sphingomonas panacisoli (Prokaryotes > Bacteria > Alphaproteobacteria > Sphingomonas)
Genes are placed on KEGG's reference pathway by orthology. The organism may not use every step.
Only part of this genome's gene assignments is listed here.

## Reactions
2-Hydroxy-2,4-pentadienoate => 4-Hydroxy-2-oxopentanoate. 2-Hydroxy-2,4-pentadienoate + H2O <=> 4-Hydroxy-2-oxopentanoate (R02601, EC 4.2.1.80). Catalysed by 2-keto-4-pentenoate hydratase: FPZ24_10580.

This pathway is Xylene degradation - Sphingomonas panacisoli.
KEGG pathway spai00622
Class: Metabolism > Xenobiotics biodegradation and metabolism
